Molybdopterin biosynthesis in Heyndrickxia ginsengihumi

Class: Cofactor biosynthesis. Proteins placed by automatic annotation (unreviewed entries).

Member: molybdopterin molybdotransferase (EC 2.10.1.1). Genes: G4D61_17190 (A0A6M0PB80)
  adenylyl-molybdopterin + molybdate = Mo-molybdopterin + AMP + H(+) [RHEA:35047]
Member: GTP 3',8-cyclase (EC 4.1.99.22). Genes: moaA (G4D61_17175, A0A0A6VCM6)
  GTP + AH2 + S-adenosyl-L-methionine = (8S)-3',8-cyclo-7,8-dihydroguanosine 5'-triphosphate + 5'-deoxyadenosine + L-methionine + A + H(+) [RHEA:49576]
Member: cyclic pyranopterin monophosphate synthase (EC 4.6.1.17). Genes: moaC (G4D61_17210, A0A0A6VCN1)
  (8S)-3',8-cyclo-7,8-dihydroguanosine 5'-triphosphate = cyclic pyranopterin phosphate + diphosphate [RHEA:49580]
Other members. Genes: G4D61_17180 (A0A0A6VCP3), moaD (G4D61_17205, A0A6M0PD16)
